Organism: Buttiauxella noackiae ATCC 51607. Proteins placed by automatic annotation (unreviewed entries).

Sub-pathway: carbamoyl phosphate from L-arginine
Step 1 of 2: arginine deiminase (EC 3.5.3.6). Genes: arcA (M979_2977, A0A1B7HKD4)
  L-arginine + H2O = L-citrulline + NH4(+) [RHEA:19597]

Pathway: L-arginine degradation via ADI pathway (amino-acid degradation) in Buttiauxella noackiae ATCC 51607.
